Organism: Marinomonas hwangdonensis. Proteins placed by automatic annotation (unreviewed entries).

Sub-pathway: CoA from (R)-pantothenate
Step 1 of 5: pantothenate kinase (EC 2.7.1.33). Genes: coaX (EBI00_14525, A0A3M8Q0L7)
  (R)-pantothenate + ATP = (R)-4'-phosphopantothenate + ADP + H(+) [RHEA:16373]
Step 3 of 5: phosphopantothenoylcysteine decarboxylase (EC 4.1.1.36); phosphopantothenate--cysteine ligase (CTP) (EC 6.3.2.5). Genes: coaBC (EBI00_15195, A0A3M8PYI6)
  N-[(R)-4-phosphopantothenoyl]-L-cysteine + H(+) = (R)-4'-phosphopantetheine + CO2 [RHEA:16793]
  (R)-4'-phosphopantothenate + L-cysteine + CTP = N-[(R)-4-phosphopantothenoyl]-L-cysteine + CMP + diphosphate + H(+) [RHEA:19397]
Step 4 of 5: pantetheine-phosphate adenylyltransferase (EC 2.7.7.3). Genes: coaD (EBI00_09915, A0A3M8Q3Z7)
  (R)-4'-phosphopantetheine + ATP + H(+) = 3'-dephospho-CoA + diphosphate [RHEA:19801]
Step 5 of 5: dephospho-CoA kinase (EC 2.7.1.24). Genes: coaE (EBI00_09330, A0A3M8Q4X3)
  3'-dephospho-CoA + ATP = ADP + CoA + H(+) [RHEA:18245]

Pathway: coenzyme A biosynthesis (cofactor biosynthesis) in Marinomonas hwangdonensis.
